L-phenylalanine biosynthesis in Arcobacter caeni

Class: Amino-acid biosynthesis. Proteins placed by automatic annotation (unreviewed entries).

Sub-pathway: phenylpyruvate from prephenate
Step 1 of 1: prephenate dehydratase (EC 4.2.1.51); chorismate mutase (EC 5.4.99.5). Genes: B0174_05430 (A0A363D0X5)
  prephenate + H(+) = 3-phenylpyruvate + CO2 + H2O [RHEA:21648]
  chorismate = prephenate [RHEA:13897]
